A KEGG organism pathway
Organism: Empedobacter falsenii (Prokaryotes > Bacteria > Bacteroidota > Empedobacter)
The steps and any description are KEGG's general ones. This genome's genes are matched to them by orthology.
Only part of this genome's gene assignments is listed here.

Reaction sequence 1 (genes listed for only part of it)
Step 1: 3-Phospho-D-glycerate => 3-Phosphonooxypyruvate. 3-Phospho-D-glycerate + NAD+ <=> 3-Phosphonooxypyruvate + NADH + H+ (R01513, EC 1.1.1.95). Catalysed by D-3-phosphoglycerate dehydrogenase / 2-oxoglutarate reductase: FH779_04060, FH779_16980.
Step 2: 3-Phosphonooxypyruvate => O-Phospho-L-serine. O-Phospho-L-serine + 2-Oxoglutarate <=> 3-Phosphonooxypyruvate + L-Glutamate (R04173, EC 2.6.1.52). Catalysed by phosphoserine aminotransferase: serC (FH779_04055).
Step 3: O-Phospho-L-serine => L-Serine. Reaction R00582.

Reaction sequence 2 (genes listed for only part of it)
Step 1: Formaldehyde => Glycerone. Reaction R01440.
Step 2: Glycerone => Glycerone phosphate. Reaction R01011.
Step 3: Glycerone phosphate <=> D-Fructose 1,6-bisphosphate. D-Fructose 1,6-bisphosphate <=> Glycerone phosphate + D-Glyceraldehyde 3-phosphate (R01068, EC 4.1.2.13). Catalysed by fructose-bisphosphate aldolase, class II: fbaA (FH779_13610).
Step 4: D-Fructose 1,6-bisphosphate => D-Fructose 6-phosphate. D-Fructose 1,6-bisphosphate + H2O <=> D-Fructose 6-phosphate + Orthophosphate (R00762, EC 3.1.3.11). Catalysed by fructose-1,6-bisphosphatase I: FH779_00575.

Further reactions
Glycine => L-Serine. 5,10-Methylenetetrahydrofolate + Glycine + H2O <=> Tetrahydrofolate + L-Serine (R00945, EC 2.1.2.1). Catalysed by glycine hydroxymethyltransferase: FH779_14980.
2-Phospho-D-glycerate <=> Phosphoenolpyruvate. 2-Phospho-D-glycerate <=> Phosphoenolpyruvate + H2O (R00658, EC 4.2.1.11). Catalysed by enolase 1/2/3: FH779_02980.
Phosphoenolpyruvate => Oxaloacetate. Orthophosphate + Oxaloacetate <=> H2O + Phosphoenolpyruvate + CO2 (R00345, EC 4.1.1.31). Catalysed by phosphoenolpyruvate carboxylase: FH779_16450.
Acetate <=> Acetyl-CoA. ATP + Acetate + CoA <=> AMP + Diphosphate + Acetyl-CoA (R00235, EC 6.2.1.1). Catalysed by acetyl-CoA synthetase: acs (FH779_12835).
D-Fructose 6-phosphate => D-Fructose 1,6-bisphosphate. ATP + D-Fructose 6-phosphate <=> ADP + D-Fructose 1,6-bisphosphate (R00756, EC 2.7.1.11). Catalysed by 6-phosphofructokinase 1: pfkA (FH779_06115).
L-Serine => 5,10-Methylenetetrahydromethanopterin. L-Serine + 5,6,7,8-Tetrahydromethanopterin <=> 5,10-Methylenetetrahydromethanopterin + Glycine + H2O (R09099, EC 2.1.2.1). Catalysed by glycine hydroxymethyltransferase: FH779_14980.
2-Phospho-D-glycerate <=> 3-Phospho-D-glycerate (R01518, EC 5.4.2.12). Catalysed by 2,3-bisphosphoglycerate-independent phosphoglycerate mutase: FH779_14570.

Name of this pathway: Methane metabolism - Empedobacter falsenii
KEGG pathway efal00680
Class: Metabolism > Energy metabolism

Methane is metabolized principally by methanotrophs and methanogens in the global carbon cycle. Methanotrophs consume methane as the only source of carbon, while methanogens produce methane as a metabolic byproduct. Methylotrophs, which are microorganisms that can obtain energy for growth by oxidizing one-carbon compounds, such as methanol and methane, are situated between methanotrophs and methanogens. Methanogens can obtain energy for growth by converting a limited number of substrates to methane under anaerobic conditions. Three types of methanogenic pathways are known: CO2 to methane, methanol to methane, and acetate to methane. Methanogens use 2-mercaptoethanesulfonate (CoM; coenzyme M) as the terminal methyl carrier in methanogenesis and have four enzymes for CoM biosynthesis. Coenzyme B-Coenzyme M heterodisulfide reductase (Hdr), requiring for the final reaction steps of methanogenic pathway, is divided into two types: cytoplasmic HdrABC in most methanogens and membrane-bound HdrED in Methanosarcina species. In methanotrophs and methyltrophs methane is oxidized to form formaldehyde, which is at the diverging point for further oxidation to CO2 for energy source and assimilation for biosynthesis. There are three pathways that convert formaldehyde to C2 or C3 compounds: serine pathway, ribulose monophosphate pathway, and xylulose monophosphate pathway. The first two pathways are found in prokaryotes and the third is found in yeast. As a special case of methylotrophs, various amines can be used as carbon sources in trimethylamine metabolism.
